EIF5A hypusination in Aspergillus avenaceus

Class: Protein modification. Proteins placed by automatic annotation (unreviewed entries).

Member: deoxyhypusine monooxygenase (EC 1.14.99.29). Genes: LIA1 (BDV25DRAFT_71128, A0A5N6TGB5)
  [eIF5A protein]-deoxyhypusine + AH2 + O2 = [eIF5A protein]-hypusine + A + H2O [RHEA:14101]
